A KEGG organism pathway
Organism: Verticillium dahliae (Eukaryotes > Fungi > Ascomycetes > Sordariomycetes)
Derived from the reference map by orthology, which does not show that the pathway is active here.

Interactions and regulation (reference wiring, genes placed by orthology)
  Key: -> activation, -| inhibition, => induced expression, =| repressed expression, --- binding, -+- dissociation, ..> indirect effect, -/- lost interaction, ... state change.
  VDAG_02610 [ARF6] -> VDAG_02474 [RAC1]
  VDAG_01787 [WASL] -> VDAG_01987 [ARPC5] group (VDAG_01987 [ARPC5], VDAG_10331 [ARPC4], VDAG_07636 [ARPC3], VDAG_03181 [ARPC1A_B], VDAG_07506 [ACTR3], VDAG_02600 [ACTR2], VDAG_04262 [ARPC2]) (indirect effect)

Genes
  VDAG_03302: tubulin alpha chain [K07374]
  VDAG_04060: tubulin alpha chain [K07374]
  VDAG_05175: tubulin beta-3 chain [K07375]
  VDAG_10074: tubulin beta chain [K07375]
  VDAG_01000: dynein light chain [K10418]
  VDAG_06919: GTP-binding protein rho1 [K04513]
  VDAG_06361: cell division control protein [K04393]
  VDAG_02474: cell division control protein [K04392]
  VDAG_08431: protein kinase gsk3 [K03083; EC 2.7.11.26]
  VDAG_01787: hypothetical protein [K23612]
  VDAG_01900: myosin-11 [K10352]
  VDAG_02610: ADP-ribosylation factor 6 [K07941]
  VDAG_02600: actin [K17260]
  VDAG_07506: actin-2 [K18584]
  VDAG_03181: ARP2/3 actin-organizing complex subunit Sop2 [K05757]
  VDAG_04262: ARP2/3 complex 34 kDa subunit [K05758]
  VDAG_07636: ARP2/3 complex 21 kDa subunit [K05756]
  VDAG_10331: ARP2/3 complex 20 kDa subunit [K05755]
  VDAG_01987: Arp2/3 complex subunit [K05754]
  VDAG_09909: calcium-independent protein kinase

Name of this pathway: IgSF CAM signaling - Verticillium dahliae
KEGG pathway vda04517
